Valine, leucine, and isoleucine metabolism in Bartonella clarridgeiae 73
Subsystem of EMBL GEMs Bartonella clarridgeiae 73, a genome-scale metabolic model of Bartonella clarridgeiae 73. It holds 10 reactions and 3 genes.
The model file names no subsystems; reactions are grouped by the subsystem or pathway that their identifiers have in BiGG, VMH, KEGG or MetaCyc, so a group may be only a fragment of its pathway.

1. Isoleucine transaminase (ILETA), EC 2.6.1.42
   2-Oxoglutarate + L-Isoleucine ⇌ (S)-3-Methyl-2-oxopentanoate + L-Glutamate  (cytosol)
   Genes: WP_013544988.1

2. Leucine transaminase (LEUTA), EC 2.6.1.67
   2-Oxoglutarate + L-Leucine ⇌ 4-Methyl-2-oxopentanoate + L-Glutamate  (cytosol)
   Genes: WP_013544988.1

3. L leucine dehydrogenase (LLEUDr), EC 1.4.1.9
   H2O + L-Leucine + NAD+ ⇌ 4-Methyl-2-oxopentanoate + H+ + NADH + Ammonium  (cytosol)

4. Valine transaminase (VALTA), EC 2.6.1.6
   2-Oxoglutarate + L-Valine ⇌ 3-Methyl-2-oxobutanoate + L-Glutamate  (cytosol)
   Genes: WP_013544988.1

5. Valine dehydrogenase (VALDHr), EC 1.4.1.23, 1.4.1.9
   H2O + NAD+ + L-Valine ⇌ 3-Methyl-2-oxobutanoate + H+ + NADH + Ammonium  (cytosol)

6. Ketol-acid reductoisomerase (2,3-dihydroxy-3-methylbutanoate) (KARA1), EC 1.1.1.86
   (R)-2,3-Dihydroxy-3-methylbutanoate + NADP+ ⇌ (S)-2-Acetolactate + H+ + NADPH  (cytosol)
   Genes: WP_013544924.1

7. L-threonine deaminase (THRD_L), EC 4.3.1.19
   L-Threonine → 2-Oxobutanoate + Ammonium  (cytosol)
   Genes: WP_013545204.1

8. 2-aceto-2-hydroxybutanoate synthase (ACHBS), EC 2.2.1.6
   2-Oxobutanoate + H+ + Pyruvate → (S)-2-Aceto-2-hydroxybutanoate + CO2  (cytosol)

9. Ketol-acid reductoisomerase (2-Acetolactate) (KARA2), EC 1.1.1.86
   (S)-2-Aceto-2-hydroxybutanoate + H+ + NADPH ⇌ (R)-2,3-Dihydroxy-3-methylpentanoate + NADP+  (cytosol)
   Genes: WP_013544924.1

10. Dihydroxy-acid dehydratase (2,3-dihydroxy-3-methylpentanoate) (DHAD2), EC 4.2.1.9
   (R)-2,3-Dihydroxy-3-methylpentanoate → (S)-3-Methyl-2-oxopentanoate + H2O  (cytosol)

Genes: WP_013544988.1, WP_013544924.1, WP_013545204.1